Tetrahydrofolate interconversion in Helicobacter brantae

Class: One-carbon metabolism. Proteins placed by automatic annotation (unreviewed entries).

Member: glycine hydroxymethyltransferase (EC 2.1.2.1). Genes: glyA (CQA58_04990, A0A3D8IZL0)
  (6R)-5,10-methylene-5,6,7,8-tetrahydrofolate + glycine + H2O = (6S)-5,6,7,8-tetrahydrofolate + L-serine [RHEA:15481]
Member: methylenetetrahydrofolate dehydrogenase (NADP(+)) (EC 1.5.1.5); methenyltetrahydrofolate cyclohydrolase (EC 3.5.4.9). Genes: folD (CQA58_07510, A0A3D8IVW4)
  (6R)-5,10-methylene-5,6,7,8-tetrahydrofolate + NADP(+) = (6R)-5,10-methenyltetrahydrofolate + NADPH [RHEA:22812]
  (6R)-5,10-methenyltetrahydrofolate + H2O = (6R)-10-formyltetrahydrofolate + H(+) [RHEA:23700]
